IMP biosynthesis via de novo pathway in Dromas ardeola

Class: Purine metabolism. Proteins placed by automatic annotation (unreviewed entries).

Sub-pathway: 5-amino-1-(5-phospho-D-ribosyl)imidazole from N(2)-formyl-N(1)-(5-phospho-D-ribosyl)glycinamide
Step 2 of 2: phosphoribosylformylglycinamidine cyclo-ligase (EC 6.3.3.1); phosphoribosylamine--glycine ligase (EC 6.3.4.13); phosphoribosylglycinamide formyltransferase 1 (EC 2.1.2.2). Genes: Gart_1 (DROARD_R14035, A0A7K5XJS9)
  2-formamido-N(1)-(5-O-phospho-beta-D-ribosyl)acetamidine + ATP = 5-amino-1-(5-phospho-beta-D-ribosyl)imidazole + ADP + phosphate + H(+) [RHEA:23032]
  5-phospho-beta-D-ribosylamine + glycine + ATP = N(1)-(5-phospho-beta-D-ribosyl)glycinamide + ADP + phosphate + H(+) [RHEA:17453]
  N(1)-(5-phospho-beta-D-ribosyl)glycinamide + (6R)-10-formyltetrahydrofolate = N(2)-formyl-N(1)-(5-phospho-beta-D-ribosyl)glycinamide + (6S)-5,6,7,8-tetrahydrofolate + H(+) [RHEA:15053]

Sub-pathway: 5-amino-1-(5-phospho-D-ribosyl)imidazole-4-carboxamide from 5-amino-1-(5-phospho-D-ribosyl)imidazole-4-carboxylate
Step 2 of 2: adenylosuccinate lyase (EC 4.3.2.2). Genes: Adsl (DROARD_R06768, A0A7K5XY35)
  (2S)-2-[5-amino-1-(5-phospho-beta-D-ribosyl)imidazole-4-carboxamido]succinate = 5-amino-1-(5-phospho-beta-D-ribosyl)imidazole-4-carboxamide + fumarate [RHEA:23920]
  N(6)-(1,2-dicarboxyethyl)-AMP = fumarate + AMP [RHEA:16853]

Sub-pathway: IMP from 5-formamido-1-(5-phospho-D-ribosyl)imidazole-4-carboxamide
Step 1 of 1: IMP cyclohydrolase (EC 3.5.4.10); phosphoribosylaminoimidazolecarboxamide formyltransferase (EC 2.1.2.3). Genes: Atic (DROARD_R13521, A0A7K5X733)
  IMP + H2O = 5-formamido-1-(5-phospho-D-ribosyl)imidazole-4-carboxamide [RHEA:18445]
  (6R)-10-formyltetrahydrofolate + 5-amino-1-(5-phospho-beta-D-ribosyl)imidazole-4-carboxamide = 5-formamido-1-(5-phospho-D-ribosyl)imidazole-4-carboxamide + (6S)-5,6,7,8-tetrahydrofolate [RHEA:22192]
  10-formyldihydrofolate + 5-amino-1-(5-phospho-beta-D-ribosyl)imidazole-4-carboxamide = 5-formamido-1-(5-phospho-D-ribosyl)imidazole-4-carboxamide + 7,8-dihydrofolate [RHEA:59144]

Not placed at a step:
Other members. Genes: Airc (DROARD_R01877, A0A7K5XR79)
